Protein glycosylation in Methanobrevibacter cuticularis

Class: Protein modification. Proteins placed by automatic annotation (unreviewed entries).

Other members. Genes: MBCUT_06170 (A0A166EKC9)
